MapMan bin: Protein biosynthesis > translation initiation > Pre-Initiation Complex (PIC) module > eIF2 Met-tRNA binding factor activity > eIF2B GDP recycling complex
Species: Physcomitrium patens
Database: MapMan bin assignment (MapMan store resource 542)
Identifier: 17.3.1.2.4
Parent bin: Protein biosynthesis > translation initiation > Pre-Initiation Complex (PIC) module > eIF2 Met-tRNA binding factor activity
Child terms with annotated genes: Protein biosynthesis > translation initiation > Pre-Initiation Complex (PIC) module > eIF2 Met-tRNA binding factor activity > eIF2B GDP recycling complex > component eIF2B-alpha (3); Protein biosynthesis > translation initiation > Pre-Initiation Complex (PIC) module > eIF2 Met-tRNA binding factor activity > eIF2B GDP recycling complex > component eIF2B-beta (2); Protein biosynthesis > translation initiation > Pre-Initiation Complex (PIC) module > eIF2 Met-tRNA binding factor activity > eIF2B GDP recycling complex > component eIF2B-gamma (1); Protein biosynthesis > translation initiation > Pre-Initiation Complex (PIC) module > eIF2 Met-tRNA binding factor activity > eIF2B GDP recycling complex > component eIF2B-delta (1); Protein biosynthesis > translation initiation > Pre-Initiation Complex (PIC) module > eIF2 Met-tRNA binding factor activity > eIF2B GDP recycling complex > component eIF2B-epsilon (1)

Protein biosynthesis > translation initiation > Pre-Initiation Complex (PIC) module > eIF2 Met-tRNA binding factor activity > eIF2B GDP recycling complex > component eIF2B-alpha (3):
- pp3c16_17800v3.1
- pp3c3_36280v3.1
- pp3c5_19430v3.1

Protein biosynthesis > translation initiation > Pre-Initiation Complex (PIC) module > eIF2 Met-tRNA binding factor activity > eIF2B GDP recycling complex > component eIF2B-beta (2):
pp3c21_14090v3.1, pp3c10_19890v3.1

Protein biosynthesis > translation initiation > Pre-Initiation Complex (PIC) module > eIF2 Met-tRNA binding factor activity > eIF2B GDP recycling complex > component eIF2B-gamma (1):
pp3c16_600v3.1

Protein biosynthesis > translation initiation > Pre-Initiation Complex (PIC) module > eIF2 Met-tRNA binding factor activity > eIF2B GDP recycling complex > component eIF2B-delta (1):
- pp3c19_10090v3.1

Protein biosynthesis > translation initiation > Pre-Initiation Complex (PIC) module > eIF2 Met-tRNA binding factor activity > eIF2B GDP recycling complex > component eIF2B-epsilon (1):
pp3c1_20030v3.1
